Organism: Malurus cyaneus samueli. Proteins placed by automatic annotation (unreviewed entries).

Sub-pathway: acetoacetate and fumarate from L-phenylalanine
Step 1 of 6: phenylalanine 4-monooxygenase (EC 1.14.16.1). Genes: ENSMCSG00000015969.1 (A0A8C5UJK2)
  (6R)-L-erythro-5,6,7,8-tetrahydrobiopterin + L-phenylalanine + O2 = (4aS,6R)-4a-hydroxy-L-erythro-5,6,7,8-tetrahydrobiopterin + L-tyrosine [RHEA:20273]
Step 2 of 6: tyrosine transaminase (EC 2.6.1.5); aromatic-amino-acid transaminase (EC 2.6.1.57). Genes: ENSMCSG00000002099.1 (A0A8C5T867)
  L-tyrosine + 2-oxoglutarate = 3-(4-hydroxyphenyl)pyruvate + L-glutamate [RHEA:15093]
Step 4 of 6: homogentisate 1,2-dioxygenase (EC 1.13.11.5). Genes: ENSMCSG00000005322.1 (A0A8C5TNK0)
  homogentisate + O2 = 4-maleylacetoacetate + H(+) [RHEA:15449]
Step 5 of 6: maleylacetoacetate isomerase (EC 5.2.1.2); glutathione transferase (EC 2.5.1.18). Genes: ENSMCSG00000004627.1 (A0A8C5TFW1)
  4-maleylacetoacetate = 4-fumarylacetoacetate [RHEA:14817]
  RX + glutathione = an S-substituted glutathione + a halide anion + H(+) [RHEA:16437]
Step 6 of 6: fumarylacetoacetase (EC 3.7.1.2). Genes: ENSMCSG00000007406.1 (A0A8C5TT30)
  4-fumarylacetoacetate + H2O = acetoacetate + fumarate + H(+) [RHEA:10244]

Pathway: L-phenylalanine degradation (amino-acid degradation) in Malurus cyaneus samueli.
